A KEGG organism pathway
Organism: Lacticaseibacillus paracasei BL23 (Prokaryotes > Bacteria > Bacilli > Lacticaseibacillus)
The steps and any description are KEGG's general ones. This genome's genes are matched to them by orthology.

## Reactions
  O-Phospho-4-hydroxy-L-threonine => 4-Hydroxy-L-threonine. O-Phospho-4-hydroxy-L-threonine + H2O <=> 4-Hydroxy-L-threonine + Orthophosphate (R05086, EC 4.2.3.1). Catalysed by threonine synthase: thrC (LCABL_23320).
  Pyridoxal => Pyridoxal phosphate. ATP + Pyridoxal <=> ADP + Pyridoxal phosphate (R00174, EC 2.7.1.35). Catalysed by pyridoxine kinase: LCABL_06810.
  Pyridoxine => Pyridoxine phosphate. ATP + Pyridoxine <=> ADP + Pyridoxine phosphate (R01909, EC 2.7.1.35). Catalysed by pyridoxine kinase: LCABL_06810.
  Pyridoxamine => Pyridoxamine phosphate. ATP + Pyridoxamine <=> ADP + Pyridoxamine phosphate (R02493, EC 2.7.1.35). Catalysed by pyridoxine kinase: LCABL_06810.

Name of this pathway: Vitamin B6 metabolism - Lacticaseibacillus paracasei BL23
KEGG pathway lcb00750
Class: Metabolism > Metabolism of cofactors and vitamins
